Organism: Aquilegia oxysepala
Source: MapMan bin assignment (PLAZA 5.0)

Genes assigned to this bin (1):
- Aqoxy3G01553

MapMan bin: Photosynthesis > photophosphorylation > photosystem I > LHC-I complex > component LHCa2
Identifier: 1.1.4.1.2
Parent bin: Photosynthesis > photophosphorylation > photosystem I > LHC-I complex
